One subsystem of AGORA2 Paeniclostridium sordellii JGS6956, a genome-scale metabolic model of Paeniclostridium sordellii JGS6956, version 2.01: 22 reactions and 17 genes.
Reactions are grouped by the subsystem they have in other AGORA2 strains.

1. 4-amino-4-deoxychorismate synthase, EC 2.6.1.85
   chorismate + L-glutamine => 4-amino-4-deoxychorismate + L-glutamate  (cytoplasm)
   Genes: Paeniclostridium_sordellii_JGS6956__.RAST.CDS.297 or Paeniclostridium_sordellii_JGS6956__.RAST.CDS.1934 or Paeniclostridium_sordellii_JGS6956__.RAST.CDS.298

2. 4-aminobenzoate synthase, EC 4.1.3.38
   4-amino-4-deoxychorismate => 4-Aminobenzoate + H+ + Pyruvate  (cytoplasm)
   Genes: Paeniclostridium_sordellii_JGS6956__.RAST.CDS.299

3. dihydropteroate synthase, EC 2.5.1.15
   2-Amino-4-hydroxy-6-hydroxymethyl-7,8-dihydropteridine + 4-Aminobenzoate => Dihydropteroate + H2O  (cytoplasm)
   Genes: Paeniclostridium_sordellii_JGS6956__.RAST.CDS.302

4. dihydrofolate synthase, EC 6.3.2.12
   ATP + Dihydropteroate + L-glutamate => ADP + 7,8-Dihydrofolate + H+ + phosphate  (cytoplasm)
   Genes: Paeniclostridium_sordellii_JGS6956__.RAST.CDS.2951 and Paeniclostridium_sordellii_JGS6956__.RAST.CDS.2951

5. dihydrofolate reductase, EC 1.5.1.3
   7,8-Dihydrofolate + NADP+ <=> Folate + NADPH  (cytoplasm)
   Genes: Paeniclostridium_sordellii_JGS6956__.RAST.CDS.2042

6. Dihydrofolate Reductase, EC 1.5.1.3
   7,8-Dihydrofolate + H+ + NADPH <=> NADP+ + 5,6,7,8-Tetrahydrofolate  (cytoplasm)
   Genes: Paeniclostridium_sordellii_JGS6956__.RAST.CDS.2042

7. TetrahydrofolateL-glutamate gamma-ligase (ADP-forming), EC 6.3.2.17
   ATP + L-glutamate + 5,6,7,8-Tetrahydrofolate => ADP + H+ + phosphate + Tetrahydrofolyl-[Glu](2)  (cytoplasm)
   Genes: Paeniclostridium_sordellii_JGS6956__.RAST.CDS.2951 and Paeniclostridium_sordellii_JGS6956__.RAST.CDS.2951

8. Formate-Tetrahydrofolate Ligase, EC 6.3.2.17
   ATP + Formate + 5,6,7,8-Tetrahydrofolate => 10-Formyltetrahydrofolate + ADP + phosphate  (cytoplasm)
   Genes: Paeniclostridium_sordellii_JGS6956__.RAST.CDS.3108

9. Folylpolyglutamate Synthetase (10Fthf), EC 6.3.2.17
   10-Formyltetrahydrofolate + ATP + 4 L-glutamate => 10-formyltetrahydrofolate-[Glu](5) + ADP + 3 H2O + H+ + phosphate  (cytoplasm)
   Genes: Paeniclostridium_sordellii_JGS6956__.RAST.CDS.2951 and Paeniclostridium_sordellii_JGS6956__.RAST.CDS.2951

10. Methenyltetrahydrofolate Cyclohydrolase, EC 3.5.4.9
   H2O + 5,10-Methenyltetrahydrofolate <=> 10-Formyltetrahydrofolate + H+  (cytoplasm)
   Genes: Paeniclostridium_sordellii_JGS6956__.RAST.CDS.3108 or (Paeniclostridium_sordellii_JGS6956__.RAST.CDS.3110 and Paeniclostridium_sordellii_JGS6956__.RAST.CDS.3110)

11. Glutamate formiminotransferase (EC 2.1.2.5) @ Glutamate formyltransferase
   5-Formiminotetrahydrofolate + L-glutamate <=> N-Formimidoyl-L-glutamate + H+ + 5,6,7,8-Tetrahydrofolate  (cytoplasm)
   Genes: Paeniclostridium_sordellii_JGS6956__.RAST.CDS.1503

12. dihydropteroate synthase, EC 2.5.1.15
   2-Amino-4-hydroxy-6-hydroxymethyl-7,8-dihydropteridine diphosphate + 4-Aminobenzoate => Dihydropteroate + Diphosphate  (cytoplasm)
   Genes: Paeniclostridium_sordellii_JGS6956__.RAST.CDS.302

13. dihydroneopterin aldolase, EC 4.1.2.25
   Dihydroneopterin => 2-Amino-4-hydroxy-6-hydroxymethyl-7,8-dihydropteridine + glycolaldehyde  (cytoplasm)
   Genes: Paeniclostridium_sordellii_JGS6956__.RAST.CDS.303

14. 2-amino-4-hydroxy-6-hydroxymethyldihydropteridine diphosphokinase, EC 2.7.6.3
   2-Amino-4-hydroxy-6-hydroxymethyl-7,8-dihydropteridine + ATP => 2-Amino-4-hydroxy-6-hydroxymethyl-7,8-dihydropteridine diphosphate + AMP + H+  (cytoplasm)
   Genes: Paeniclostridium_sordellii_JGS6956__.RAST.CDS.304

15. Formiminotetrahydrofolate Cyclodeaminase (Ec 4.3.1.4), EC 3.2.1.18
   5-Formiminotetrahydrofolate + 2 H+ <=> 5,10-Methenyltetrahydrofolate + Ammonium  (cytoplasm)
   Genes: Paeniclostridium_sordellii_JGS6956__.RAST.CDS.3109 or Paeniclostridium_sordellii_JGS6956__.RAST.CDS.1505

16. Methylenetetrahydrofolate Dehydrogenase (NADP), EC 1.5.1.5
   5,10-Methylenetetrahydrofolate + NADP+ <=> 5,10-Methenyltetrahydrofolate + NADPH  (cytoplasm)
   Genes: Paeniclostridium_sordellii_JGS6956__.RAST.CDS.3110 and Paeniclostridium_sordellii_JGS6956__.RAST.CDS.3110

17. 5-Formethyltetrahydrofolate Cyclo-Ligase, EC 6.3.3.2
   5-formyltetrahydrofolate(2-) + ATP => ADP + 5,10-Methenyltetrahydrofolate + phosphate  (cytoplasm)
   Genes: Paeniclostridium_sordellii_JGS6956__.RAST.CDS.90

18. methylenetetrahydrofolate reductase NADPH2, EC 1.5.1.20
   5-Methyltetrahydrofolate + NADP+ <=> 2 H+ + 5,10-Methylenetetrahydrofolate + NADPH  (cytoplasm)
   Genes: Paeniclostridium_sordellii_JGS6956__.RAST.CDS.3112

19. GTP 7, 8-8, 9-Dihydrolase, EC 3.5.4.16
   GTP + H2O => Formamidopyrimidine nucleoside triphosphate  (cytoplasm)
   Genes: Paeniclostridium_sordellii_JGS6956__.RAST.CDS.301

20. Formamidopyrimidine Nucleoside Triphosphate 7, 8-8, 9-Dihydrolase, EC 3.5.4.16
   Formamidopyrimidine nucleoside triphosphate + H2O => 2,5-Diaminopyrimidine nucleoside triphosphate + Formate + H+  (cytoplasm)
   Genes: Paeniclostridium_sordellii_JGS6956__.RAST.CDS.301

21. GTP 7, 8-8, 9-Dihydrolase, EC 3.5.4.16
   2,5-Diaminopyrimidine nucleoside triphosphate => 2,5-Diamino-6-(5-triphosphoryl-3,4-trihydroxy-2-oxopentyl)- amino-4-oxopyrimidine  (cytoplasm)
   Genes: Paeniclostridium_sordellii_JGS6956__.RAST.CDS.301

22. 2-Amino-4-Hydroxy-6- (Erythro-1, 2, 3-Trihydroxypropyl) Dihydropteridine Triphosphate 7, 8-8, 9-Dihydrolase, EC 3.5.4.16
   7,8-dihydroneopterin 3-triphosphate(4-) + H2O => 2,5-Diamino-6-(5-triphosphoryl-3,4-trihydroxy-2-oxopentyl)- amino-4-oxopyrimidine  (cytoplasm)
   Genes: Paeniclostridium_sordellii_JGS6956__.RAST.CDS.301

Genes: Paeniclostridium_sordellii_JGS6956__.RAST.CDS.299, Paeniclostridium_sordellii_JGS6956__.RAST.CDS.297, Paeniclostridium_sordellii_JGS6956__.RAST.CDS.1934, Paeniclostridium_sordellii_JGS6956__.RAST.CDS.298, Paeniclostridium_sordellii_JGS6956__.RAST.CDS.2042, Paeniclostridium_sordellii_JGS6956__.RAST.CDS.2951, Paeniclostridium_sordellii_JGS6956__.RAST.CDS.303, Paeniclostridium_sordellii_JGS6956__.RAST.CDS.302, Paeniclostridium_sordellii_JGS6956__.RAST.CDS.3109, Paeniclostridium_sordellii_JGS6956__.RAST.CDS.1505, Paeniclostridium_sordellii_JGS6956__.RAST.CDS.90, Paeniclostridium_sordellii_JGS6956__.RAST.CDS.3108, Paeniclostridium_sordellii_JGS6956__.RAST.CDS.1503, Paeniclostridium_sordellii_JGS6956__.RAST.CDS.304, Paeniclostridium_sordellii_JGS6956__.RAST.CDS.3112, Paeniclostridium_sordellii_JGS6956__.RAST.CDS.3110, Paeniclostridium_sordellii_JGS6956__.RAST.CDS.301

Subsystem: Folate metabolism